Lipoprotein biosynthesis (diacylglyceryl transfer) in Albidovulum aquaemixtae

Class: Protein modification. Proteins placed by automatic annotation (unreviewed entries).

Member: phosphatidylglycerol--prolipoprotein diacylglyceryl transferase (EC 2.5.1.145). Genes: lgt (DEA8626_03989, A0A2R8BNM7)
  L-cysteinyl-[prolipoprotein] + a 1,2-diacyl-sn-glycero-3-phospho-(1'-sn-glycerol) = an S-1,2-diacyl-sn-glyceryl-L-cysteinyl-[prolipoprotein] + sn-glycerol 1-phosphate + H(+) [RHEA:56712]
